Organism: Tarenaya hassleriana
Source: PlantRegMap
Method: promoter scan with the factor's binding motif, no further support

Genes with the motif in their promoter (339):
LOC104816272, TRNAD-GUC, TRNAI-UAU, LOC104800407, LOC104816834, LOC104799577, LOC104798620, LOC104804763, LOC104816831, LOC104799380, LOC104824323, LOC104807395, LOC104804422, LOC104802014, LOC104801133, LOC104809257, LOC104812171, LOC104806981, LOC104815914, LOC104826338, LOC104818622, LOC104823592, LOC104811218, LOC104799371, TRNAP-CGG,
LOC104808386, LOC104825803, LOC104799098, LOC104806298, LOC104822948, LOC104809258, LOC104822280, LOC104826825, LOC104810266, LOC104817217, LOC104812057, LOC104813958, LOC104810788, LOC104800058, LOC104800983, LOC104819395, LOC104806364, LOC104802457, LOC104806517, LOC104818513, LOC104824248, LOC104814637, LOC104801400, LOC104808737, LOC104801920,
LOC104806075, LOC104824501, LOC104815426, LOC104808869, LOC104801676, LOC104821077, LOC104803094, LOC104807716, LOC104824241, LOC104804001, LOC104802925, LOC104820183, LOC104826039, LOC104806606, LOC104807878, LOC104821344, LOC104807897, LOC104805654, LOC104820506, LOC104811619, LOC104804080, LOC104816380, LOC104823470, LOC104811071, LOC104820448,
LOC104808789, LOC104801333, LOC104802546, LOC104809725, LOC104818512, LOC104804955, LOC104806169, LOC104821090, LOC104825295, LOC104803993, LOC104804566, LOC104810361, LOC104808617, LOC104810170, LOC104805432, LOC104808082, LOC104819008, LOC104802900, LOC104811108, LOC104804571, LOC104821282, LOC104816837, LOC104825380, LOC104822256, LOC104804525,
LOC104802691, LOC104802891, LOC104805198, LOC104813339, LOC104819823, TRNAR-CCU, LOC104813204, LOC104809997, LOC104824825, LOC104821630, LOC104804657, LOC104822002, LOC104816508, LOC104798993, LOC104815315, LOC104801673, LOC104824697, TRNAP-AGG, LOC104806830, LOC104812142, LOC104808496, LOC104824163, LOC104806565, LOC104821234, LOC104810335,
LOC104824388, LOC104825457, LOC104818251, LOC104815555, LOC104800751, LOC104819037, LOC104811246, LOC104810697, LOC104817403, LOC104808960, LOC104820197, LOC104826177, LOC104801452, LOC104807053, LOC104827376, LOC104817276, LOC104814879, LOC104810622, LOC104809581, LOC104804082, LOC104826351, LOC104804171, LOC104811195, LOC104801709, LOC104821493,
LOC104816073, LOC104817074, LOC104808630, LOC104804183, LOC104801092, LOC104805557, LOC104827679, LOC104815960, LOC104825267, LOC104826070, LOC104811471, LOC104823681, LOC104803697, LOC104808168, LOC104816146, LOC104823666, LOC104801592, LOC104823962, LOC104819166, LOC104819618, LOC104814165, LOC104821468, LOC104817955, LOC104817147, LOC104802689,
LOC104826284, LOC104820128, TRNAP-UGG, LOC104804056, LOC104814179, LOC104819168, LOC104824170, LOC104821350, LOC104805745, LOC104804904, LOC104815605, LOC104823603, LOC104817670, LOC104804448, LOC104822220, LOC104805445, LOC104820878, LOC104801377, LOC104823934, LOC104801343, LOC104821143, LOC104823401, LOC104809706, LOC104799381, LOC104813659,
LOC104819552, LOC104822043, LOC104805071, LOC104798627, LOC104813324, LOC104811286, LOC104825046, LOC104801552, LOC104800563, LOC104812993, LOC104803646, LOC104808926, LOC104812295, LOC104808028, LOC104804884, LOC104822538, LOC104804891, LOC104823397, LOC104821381, LOC104801701, LOC104802142, LOC104804701, LOC104813907, LOC104818708, LOC104820804,
LOC104811881, LOC104813735, LOC104825638, LOC104820797, LOC104815396, TRNAT-UGU, LOC104804441, LOC104817946, LOC104825933, LOC104809744, LOC104816784, LOC104822428, LOC104799718, LOC104806220, LOC104825557, LOC104802453, LOC104805921, TRNAT-AGU, LOC104819035, LOC104825655, LOC104805627, LOC104812282, LOC104812969, LOC104814587, LOC104799142,
LOC104825504, LOC104827582, LOC104818104, LOC104815126, LOC104798574, LOC104798899, LOC104808396, LOC104799697, LOC104822897, LOC104822191, LOC104825913, LOC104800409, LOC104799627, LOC104824112, LOC104819492, LOC104814211, LOC104813822, LOC104806105, LOC104826350, LOC104804291, LOC104821660, LOC104825741, LOC104807895, LOC104812824, LOC104809640,
LOC104804939, LOC104813823, LOC104811226, LOC104801006, LOC104806072, LOC104818056, LOC104801297, LOC104817179, LOC104821494, LOC104823766, LOC104804621, LOC104804419, LOC104801545, LOC104823431, LOC104818766, LOC104809790, LOC104811305, LOC104818853, LOC104799971, LOC104811223, LOC104818187, LOC104808538, LOC104801230, LOC104804737, LOC104807816,
LOC104820564, LOC104825483, LOC104809009, LOC104802160, LOC104816983, LOC104805760, LOC104823522, LOC104822185, LOC104818026, LOC104805143, LOC104812994, LOC104812788, LOC104821573, LOC104807899, LOC104821349, LOC104802440, LOC104805930, LOC104817174, LOC104810503, LOC104827001, LOC104813398, LOC104820466, LOC104815409, LOC104801141, LOC104811645,
LOC104822488, LOC104809883, LOC104823182, LOC104806010, LOC104822900, LOC104813847, LOC104823500, LOC104808762, LOC104808574, LOC104823183, LOC104809296, LOC104822361, LOC104823692, LOC104824574

Regulon: LOC104809486 targets
Product: WRKY transcription factor 6-like
